Riboflavin biosynthesis in Nitrosarchaeum koreense MY1

Class: Cofactor biosynthesis. Proteins placed by automatic annotation (unreviewed entries).

Sub-pathway: 2-hydroxy-3-oxobutyl phosphate from D-ribulose 5-phosphate
Step 1 of 1: 3,4-dihydroxy-2-butanone-4-phosphate synthase (EC 4.1.99.12). Genes: MY1_1737 (F9CZ95)
  D-ribulose 5-phosphate = (2S)-2-hydroxy-3-oxobutyl phosphate + formate + H(+) [RHEA:18457]

Sub-pathway: riboflavin from 2-hydroxy-3-oxobutyl phosphate and 5-amino-6-(D-ribitylamino)uracil
Step 1 of 2: 6,7-dimethyl-8-ribityllumazine synthase (EC 2.5.1.78). Genes: MY1_1736 (F9CZ94)
  (2S)-2-hydroxy-3-oxobutyl phosphate + 5-amino-6-(D-ribitylamino)uracil = 6,7-dimethyl-8-(1-D-ribityl)lumazine + phosphate + 2 H2O + H(+) [RHEA:26152]

Not placed at a step:
Member: 2,5-diamino-6-(ribosylamino)-4(3H)-pyrimidinone 5'-phosphate reductase (EC 1.1.1.302). Genes: MY1_1733 (F9CYT6)
  2,5-diamino-6-(1-D-ribitylamino)pyrimidin-4(3H)-one 5'-phosphate + NAD(+) = 2,5-diamino-6-(1-D-ribosylamino)pyrimidin-4(3H)-one 5'-phosphate + NADH + H(+) [RHEA:27274]
  2,5-diamino-6-(1-D-ribitylamino)pyrimidin-4(3H)-one 5'-phosphate + NADP(+) = 2,5-diamino-6-(1-D-ribosylamino)pyrimidin-4(3H)-one 5'-phosphate + NADPH + H(+) [RHEA:27278]
